A KEGG organism pathway
Organism: Flavobacterium flavipigmentatum (Prokaryotes > Bacteria > Bacteroidota > Flavobacterium)
Genes are placed on KEGG's reference pathway by orthology. The organism may not use every step.

Reaction sequence 1
(1) L-Aspartate => 4-Phospho-L-aspartate. ATP + L-Aspartate <=> ADP + 4-Phospho-L-aspartate (R00480, EC 2.7.2.4). Catalysed by aspartate kinase: LNP22_03190; bifunctional aspartokinase / homoserine dehydrogenase 1: thrA (LNP22_07290), thrA (LNP22_12120).
(2) 4-Phospho-L-aspartate => L-Aspartate 4-semialdehyde. L-Aspartate 4-semialdehyde + Orthophosphate + NADP+ <=> 4-Phospho-L-aspartate + NADPH + H+ (R02291, EC 1.2.1.11). Catalysed by aspartate-semialdehyde dehydrogenase: LNP22_06525.
(3) L-Aspartate 4-semialdehyde <=> L-Homoserine. L-Homoserine + NAD+ <=> L-Aspartate 4-semialdehyde + NADH + H+ (R01773, EC 1.1.1.3). Catalysed by bifunctional aspartokinase / homoserine dehydrogenase 1: thrA. Alternatively: L-Homoserine + NADP+ <=> L-Aspartate 4-semialdehyde + NADPH + H+ (R01775, EC 1.1.1.3). Catalysed by bifunctional aspartokinase / homoserine dehydrogenase 1: thrA.
(4) L-Homoserine => O-Phospho-L-homoserine. ATP + L-Homoserine <=> ADP + O-Phospho-L-homoserine (R01771, EC 2.7.1.39). Catalysed by homoserine kinase: LNP22_12115.
(5) O-Phospho-L-homoserine => L-Threonine. O-Phospho-L-homoserine + H2O <=> L-Threonine + Orthophosphate (R01466, EC 4.2.3.1). Catalysed by threonine synthase: thrC (LNP22_12110).

Reaction sequence 2
(1) 3-Phospho-D-glycerate <=> 3-Phosphonooxypyruvate. 3-Phospho-D-glycerate + NAD+ <=> 3-Phosphonooxypyruvate + NADH + H+ (R01513, EC 1.1.1.95). Catalysed by D-3-phosphoglycerate dehydrogenase / 2-oxoglutarate reductase: LNP22_04535, LNP22_11570.
(2) 3-Phosphonooxypyruvate <=> O-Phospho-L-serine. O-Phospho-L-serine + 2-Oxoglutarate <=> 3-Phosphonooxypyruvate + L-Glutamate (R04173, EC 2.6.1.52). Catalysed by phosphoserine aminotransferase: serC (LNP22_11575).
(3) O-Phospho-L-serine => L-Serine. O-Phospho-L-serine + H2O <=> L-Serine + Orthophosphate (R00582, EC 3.1.3.3). Catalysed by phosphoserine phosphatase: serB (LNP22_08295).

Reaction sequence 3
(1) Glycine + Lipoylprotein <=> [Protein]-S8-aminomethyldihydrolipoyllysine + CO2 (R03425, EC 1.4.4.2). Catalysed by glycine cleavage system P protein (glycine dehydrogenase): gcvP (LNP22_02550).
(2) [Protein]-S8-aminomethyldihydrolipoyllysine + Tetrahydrofolate <=> Dihydrolipoylprotein + 5,10-Methylenetetrahydrofolate + Ammonia (R04125, EC 2.1.2.10). Catalysed by glycine cleavage system T protein (aminomethyltransferase): gcvT (LNP22_12065).
(3) Dihydrolipoylprotein => Lipoylprotein. Dihydrolipoylprotein + NAD+ <=> Lipoylprotein + NADH + H+ (R03815, EC 1.8.1.4). Catalysed by dihydrolipoyl dehydrogenase: lpdA (LNP22_10100), lpdA (LNP22_16900).
(4) From the substrate of step 2: Glycine + Tetrahydrofolate => Ammonia + 5,10-Methylenetetrahydrofolate. Glycine + Tetrahydrofolate + NAD+ <=> 5,10-Methylenetetrahydrofolate + Ammonia + CO2 + NADH + H+ (R01221, EC 1.4.1.27). Catalysed by glycine cleavage system P protein (glycine dehydrogenase): gcvP; dihydrolipoyl dehydrogenase: lpdA; glycine cleavage system T protein (aminomethyltransferase): gcvT; glycine cleavage system H protein: gcvH (LNP22_07980).

Further reactions
  Glycine <=> L-Serine. 5,10-Methylenetetrahydrofolate + Glycine + H2O <=> Tetrahydrofolate + L-Serine (R00945, EC 2.1.2.1). Catalysed by glycine hydroxymethyltransferase: LNP22_12745.
  L-Serine => Pyruvate. L-Serine <=> Pyruvate + Ammonia (R00220, EC 4.3.1.17). Catalysed by L-serine dehydratase: LNP22_16985.
  L-Serine + L-Homocysteine => L-Cystathionine. L-Serine + L-Homocysteine <=> L-Cystathionine + H2O (R01290, EC 4.2.1.22). Catalysed by cystathionine beta-synthase: LNP22_09515, LNP22_11975.
  L-2,4-Diaminobutanoate => 1,3-Diaminopropane. L-2,4-Diaminobutanoate <=> 1,3-Diaminopropane + CO2 (R07650, EC 4.1.1.86). Catalysed by L-2,4-diaminobutyrate decarboxylase: LNP22_14100.
  L-Threonine <=> Glycine. L-Threonine <=> Glycine + Acetaldehyde (R00751, EC 4.1.2.48). Catalysed by threonine aldolase: LNP22_11960.
  Glycine <=> L-2-Amino-3-oxobutanoic acid. Acetyl-CoA + Glycine <=> CoA + L-2-Amino-3-oxobutanoic acid (R00371, EC 2.3.1.29). Catalysed by glycine C-acetyltransferase: kbl (LNP22_03885), LNP22_11255.
  Glycine <=> L-Allothreonine. L-Allothreonine <=> Glycine + Acetaldehyde (R06171, EC 4.1.2.48). Catalysed by threonine aldolase: LNP22_11960.
  L-Serine => L-Cysteine. L-Serine + Hydrogen sulfide <=> L-Cysteine + H2O (R00891, EC 4.2.1.22). Catalysed by cystathionine beta-synthase: LNP22_09515, LNP22_11975.
  L-Serine => Phosphatidylserine. CDP-diacylglycerol + L-Serine <=> CMP + Phosphatidylserine (R01800, EC 2.7.8.8). Catalysed by CDP-diacylglycerol---serine O-phosphatidyltransferase: LNP22_01760.
  L-Serine => L-Tryptophan. L-Serine + Indoleglycerol phosphate <=> L-Tryptophan + D-Glyceraldehyde 3-phosphate + H2O (R02722, EC 4.2.1.20). Catalysed by tryptophan synthase alpha chain: trpA (LNP22_17795); tryptophan synthase beta chain: trpB (LNP22_17780).
  2-Phospho-D-glycerate <=> 3-Phospho-D-glycerate (R01518, EC 5.4.2.12). Catalysed by 2,3-bisphosphoglycerate-independent phosphoglycerate mutase: gpmI (LNP22_08535).

The pathway described above: Glycine, serine and threonine metabolism - Flavobacterium flavipigmentatum
KEGG pathway ffv00260
Class: Metabolism > Amino acid metabolism

Modules complete in this genome
  Serine biosynthesis, glycerate-3P => serine (M00020)
  Threonine biosynthesis, aspartate => homoserine => threonine (M00018)
  Glycine cleavage system (M00621)
